Urea degradation in Nonomuraea soli

Class: Nitrogen metabolism. Proteins placed by automatic annotation (unreviewed entries).

Sub-pathway: CO(2) and NH(3) from urea (urease route)
Step 1 of 1: urease (EC 3.5.1.5). Genes: ureA (HNR30_000424, A0A7W0HMS8), ureB (HNR30_000423, A0A7W0HMT9), ureC (HNR30_000422, A0A7W0HMU2)
  urea + 2 H2O + H(+) = hydrogencarbonate + 2 NH4(+) [RHEA:20557]
